Organism: Haloferax massiliensis. Proteins placed by automatic annotation (unreviewed entries).

Sub-pathway: D-glyceraldehyde 3-phosphate and glycerone phosphate from D-glucose
Step 2 of 4: glucose-6-phosphate isomerase (EC 5.3.1.9). Genes: pgi (BN996_00291, A0A0D6JLS1)
  alpha-D-glucose 6-phosphate = beta-D-fructose 6-phosphate [RHEA:11816]

Sub-pathway: D-glyceraldehyde 3-phosphate from glycerone phosphate
Step 1 of 1: triose-phosphate isomerase (EC 5.3.1.1). Genes: tpiA_2 (BN996_01683, A0A0D6JQM1)
  D-glyceraldehyde 3-phosphate = dihydroxyacetone phosphate [RHEA:18585]

Sub-pathway: pyruvate from D-glyceraldehyde 3-phosphate
Step 1 of 5: glyceraldehyde-3-phosphate dehydrogenase (phosphorylating) (EC 1.2.1.12); glyceraldehyde-3-phosphate dehydrogenase (NAD(P)(+)) (phosphorylating) (EC 1.2.1.59). Genes: gap (BN996_02541, A0A0D6JT72)
  D-glyceraldehyde 3-phosphate + phosphate + NAD(+) = (2R)-3-phospho-glyceroyl phosphate + NADH + H(+) [RHEA:10300]
  D-glyceraldehyde 3-phosphate + phosphate + NADP(+) = (2R)-3-phospho-glyceroyl phosphate + NADPH + H(+) [RHEA:10296]
Step 2 of 5: phosphoglycerate kinase (EC 2.7.2.3). Genes: pgk (BN996_02537, A0A0D6JTX2)
  (2R)-3-phosphoglycerate + ATP = (2R)-3-phospho-glyceroyl phosphate + ADP [RHEA:14801]
Step 3 of 5: phosphoglycerate mutase (2,3-diphosphoglycerate-dependent) (EC 5.4.2.11); phosphoglycerate mutase (2,3-diphosphoglycerate-independent) (EC 5.4.2.12). Genes: gpmI (BN996_03637, A0A0D6JW88)
  (2R)-2-phosphoglycerate = (2R)-3-phosphoglycerate [RHEA:15901]
Step 4 of 5: phosphopyruvate hydratase (EC 4.2.1.11). Genes: eno (BN996_01040, A0A0D6JPL7)
  (2R)-2-phosphoglycerate = phosphoenolpyruvate + H2O [RHEA:10164]
Step 5 of 5: pyruvate kinase (EC 2.7.1.40). Genes: pyk (BN996_02195, A0A0D6JS59)
  pyruvate + ATP = phosphoenolpyruvate + ADP + H(+) [RHEA:18157]

Pathway: glycolysis (carbohydrate degradation) in Haloferax massiliensis.
